Iron-sulfur cluster biosynthesis in Azonexus hydrophilus

Class: Cofactor biosynthesis. Proteins placed by automatic annotation (unreviewed entries).

Member: cysteine desulfurase (EC 2.8.1.7). Genes: iscS (BJN45_07680, A0A1R1I9E3)
  (sulfur carrier)-H + L-cysteine = (sulfur carrier)-SH + L-alanine [RHEA:43892]
